Biosynthesis of vancomycin group antibiotics - Streptomyces ficellus
KEGG pathway sfic01055
Organism: Streptomyces ficellus (Prokaryotes > Bacteria > Actinomycetota > Streptomyces)
The steps and any description are KEGG's general ones. This genome's genes are matched to them by orthology.
Class: Metabolism > Metabolism of terpenoids and polyketides

Reactions
- dTDP-glucose => dTDP-4-oxo-6-deoxy-D-glucose. dTDP-glucose <=> dTDP-4-oxo-6-deoxy-D-glucose + H2O (R06513, EC 4.2.1.46). Catalysed by dTDP-glucose 4,6-dehydratase: rfbB (EIZ62_03930), rfbB (EIZ62_09580), rfbB (EIZ62_20460), EIZ62_30470.
- dTDP-4-oxo-6-deoxy-D-glucose => dTDP-3,4-dioxo-2,6-dideoxy-D-glucose. dTDP-4-oxo-6-deoxy-D-glucose <=> dTDP-3,4-dioxo-2,6-dideoxy-D-glucose + H2O (R05518, EC 4.2.1.159). Catalysed by dTDP-4-dehydro-6-deoxy-alpha-D-glucopyranose 2,3-dehydratase: EIZ62_04075, EIZ62_09585.
- dTDP-3,4-dioxo-2,6-dideoxy-D-glucose => dTDP-3-amino-2,3,6-trideoxy-4-keto-D-glucose. dTDP-3,4-dioxo-2,6-dideoxy-D-glucose + L-Glutamate <=> dTDP-3-amino-2,3,6-trideoxy-4-keto-D-glucose + 2-Oxoglutarate (R06631, EC 2.6.1.-). Catalysed by dTDP-3-amino-2,3,6-trideoxy-4-keto-D-glucose/dTDP-3-amino-3,4,6-trideoxy-alpha-D-glucose/dTDP-2,6-dideoxy-D-kanosamine transaminase: EIZ62_03940, EIZ62_09600.
- dTDP-3-amino-2,3,6-trideoxy-C-methyl-D-erythro-hexopyranos-4-ulose <=> dTDP-L-4-oxovancosamine (R06628, EC 5.1.3.-). Catalysed by 5-epimerase: EIZ62_04030, EIZ62_09595.

Other genes on the map
- EIZ62_01765: glycosyltransferase [K16444; EC 2.4.1.310]
- EIZ62_14495: glycosyltransferase [K16444; EC 2.4.1.310]
